Protoporphyrin-IX biosynthesis in Pedobacter terrae

Class: Porphyrin-containing compound metabolism. Proteins placed by automatic annotation (unreviewed entries).

Sub-pathway: 5-aminolevulinate from L-glutamyl-tRNA(Glu)
Step 1 of 2: glutamyl-tRNA reductase (EC 1.2.1.70). Genes: hemA (SAMN05421827_105165, A0A1G7TER2)
  (S)-4-amino-5-oxopentanoate + tRNA(Glu) + NADP(+) = L-glutamyl-tRNA(Glu) + NADPH + H(+) [RHEA:12344]
Step 2 of 2: glutamate-1-semialdehyde 2,1-aminomutase (EC 5.4.3.8). Genes: hemL (SAMN05421827_105162, A0A1G7TCY6)
  (S)-4-amino-5-oxopentanoate = 5-aminolevulinate [RHEA:14265]

Sub-pathway: coproporphyrinogen-III from 5-aminolevulinate
Step 1 of 4: porphobilinogen synthase (EC 4.2.1.24). Genes: SAMN05421827_105163 (A0A1G7TC86)
  2 5-aminolevulinate = porphobilinogen + 2 H2O + H(+) [RHEA:24064]
Step 4 of 4: uroporphyrinogen decarboxylase (EC 4.1.1.37). Genes: hemE (SAMN05421827_105158, A0A1G7TCB6)
  uroporphyrinogen III + 4 H(+) = coproporphyrinogen III + 4 CO2 [RHEA:19865]

Sub-pathway: protoporphyrinogen-IX from coproporphyrinogen-III (AdoMet route)
Step 1 of 1: coproporphyrinogen dehydrogenase (EC 1.3.98.3). Genes: SAMN05421827_101597 (A0A1G7P1N7)
  coproporphyrinogen III + 2 S-adenosyl-L-methionine = protoporphyrinogen IX + 2 5'-deoxyadenosine + 2 L-methionine + 2 CO2 [RHEA:15425]

Sub-pathway: protoporphyrin-IX from protoporphyrinogen-IX
Step 1 of 1. Genes: SAMN05421827_105155 (A0A1G7TBW4)
  protoporphyrinogen IX + 3 A = protoporphyrin IX + 3 AH2 [RHEA:62000]
